Organism: Oryza brachyantha
Source: MapMan bin assignment (PLAZA 5.0)

Genes assigned to this bin (2):
- LOC102704235 (actin-related protein 2/3 complex subunit 2B-like)
- LOC102711476 (actin-related protein 2/3 complex subunit 2A)

MapMan bin: Cytoskeleton organisation > microfilament network > actin polymerisation > Arp2/3 actin polymerization initiation complex > component ArpC2
Identifier: 20.2.2.1.4
Parent bin: Cytoskeleton organisation > microfilament network > actin polymerisation > Arp2/3 actin polymerization initiation complex
